MapMan bin: Lipid metabolism > glycerolipid biosynthesis > phosphatidylethanolamine > extramitochondrial phosphatidylserine decarboxylation pathway > phosphatidylserine decarboxylase
Species: Calamus simplicifolius
Database: MapMan bin assignment (PLAZA 5.0)
Identifier: 5.2.4.2.1
Parent bin: Lipid metabolism > glycerolipid biosynthesis > phosphatidylethanolamine > extramitochondrial phosphatidylserine decarboxylation pathway

Genes assigned to this bin (2):
- CALSI_Maker00040033
- CALSI_Maker00040045
